L-arginine biosynthesis in Senegalia massiliensis

Class: Amino-acid biosynthesis. Proteins placed by automatic annotation (unreviewed entries).

Other members. Genes: argR (D3Z33_07160, A0A845QZM4)
